One subsystem of Nitrospira sp. isolate NOB03 (Dengtongchu/Genome-metabolic-model), a genome-scale metabolic model of Nitrospira sp.: 6 reactions and 10 genes.
The model file names no subsystems; reactions are grouped by the subsystem or pathway that their identifiers have in BiGG, VMH, KEGG or MetaCyc, so a group may be only a fragment of its pathway.

- L-Alanine <-> D-Alanine in the cytosol. Alanine racemase (EC 5.1.1.1), encoded by MEX5216383_1 or MEX5218199_1. Rhea 20249, 20250; KEGG R00401; MetaNetX MNXR95693.
- 2-Oxoglutarate + L-Alanine <-> L-Glutamate + Pyruvate in the cytosol. L-alanine transaminase (EC 2.6.1.2), encoded by MEX5217801_1 or MEX5220087_1. Rhea 19453, 19454; KEGG R00258; MetaNetX MNXR95698.
- 2-Oxoglutarate + L-Aspartate <-> L-Glutamate + Oxaloacetate in the cytosol. Aspartate transaminase (EC 2.6.1.1), encoded by MEX5218626_1 or MEX5220087_1. Rhea 21824, 21825; KEGG R00355; MetaNetX MNXR96079.
- L-Alanine + Oxaloacetate <-> L-Aspartate + Pyruvate in the cytosol. E L-alanine-alpha-keto acid aminotransferase (EC 2.6.1.12), encoded by MEX5219313_1. KEGG R00400; MetaNetX MNXR96100.
- L-Aspartate + ATP + L-Glutamine + H2O -> AMP + L-Asparagine + L-Glutamate + H+ + Diphosphate in the cytosol. Asparagine synthase (glutamine-hydrolysing) (EC 6.3.5.4), encoded by MEX5216493_1 or MEX5216608_1 or MEX5216616_1. Rhea 12228, 12229; KEGG R00578; MetaNetX MNXR96059.
- L-Asparagine + H2O -> L-Aspartate + Ammonium in the cytosol. L-asparaginase (EC 3.5.1.1, 3.5.1.38, 3.5.5.4), encoded by MEX5217543_1. Rhea 21016, 21017; KEGG R00485; MetaNetX MNXR96056.

Subsystem: Alanine and Aspartate Metabolism